Organism: Mycobacterium celatum. Proteins placed by automatic annotation (unreviewed entries).

Sub-pathway: AMP from ADP
Step 1 of 1: adenylate kinase (EC 2.7.4.3). Genes: adk (AWB95_09050, A0A1X1RSF2)
  AMP + ATP = 2 ADP [RHEA:12973]

Sub-pathway: AMP from adenine
Step 1 of 1: adenine phosphoribosyltransferase (EC 2.4.2.7). Genes: apt (AWB95_07760, A0A1X1RTU5)
  AMP + diphosphate = 5-phospho-alpha-D-ribose 1-diphosphate + adenine [RHEA:16609]

Pathway: AMP biosynthesis via salvage pathway (purine metabolism) in Mycobacterium celatum.
